L-lysine biosynthesis via DAP pathway in Guyparkeria halophila

Class: Amino-acid biosynthesis. Proteins placed by automatic annotation (unreviewed entries).

Sub-pathway: (S)-tetrahydrodipicolinate from L-aspartate
Step 1 of 4: aspartate kinase (EC 2.7.2.4). Genes: GM160_10025 (A0A6I6D4J1)
  L-aspartate + ATP = 4-phospho-L-aspartate + ADP [RHEA:23776]
Step 2 of 4: aspartate-semialdehyde dehydrogenase (EC 1.2.1.11). Genes: asd (GM160_06130, A0A6I6D0S8)
  L-aspartate 4-semialdehyde + phosphate + NADP(+) = 4-phospho-L-aspartate + NADPH + H(+) [RHEA:24284]
Step 3 of 4: 4-hydroxy-tetrahydrodipicolinate synthase (EC 4.3.3.7). Genes: dapA (GM160_02560, A0A6I6CTS5)
  L-aspartate 4-semialdehyde + pyruvate = (2S,4S)-4-hydroxy-2,3,4,5-tetrahydrodipicolinate + H2O + H(+) [RHEA:34171]
Step 4 of 4: 4-hydroxy-tetrahydrodipicolinate reductase (EC 1.17.1.8). Genes: dapB (GM160_06245, A0A6I6D0U7)
  (S)-2,3,4,5-tetrahydrodipicolinate + NADP(+) + H2O = (2S,4S)-4-hydroxy-2,3,4,5-tetrahydrodipicolinate + NADPH + H(+) [RHEA:35331]
  (S)-2,3,4,5-tetrahydrodipicolinate + NAD(+) + H2O = (2S,4S)-4-hydroxy-2,3,4,5-tetrahydrodipicolinate + NADH + H(+) [RHEA:35323]

Sub-pathway: LL-2,6-diaminopimelate from (S)-tetrahydrodipicolinate (succinylase route)
Step 1 of 3: 2,3,4,5-tetrahydropyridine-2,6-dicarboxylate N-succinyltransferase (EC 2.3.1.117). Genes: dapD (GM160_10960, A0A6I6D780)
  (S)-2,3,4,5-tetrahydrodipicolinate + succinyl-CoA + H2O = (S)-2-succinylamino-6-oxoheptanedioate + CoA [RHEA:17325]
Step 3 of 3: succinyl-diaminopimelate desuccinylase (EC 3.5.1.18). Genes: dapE (GM160_11000, A0A6I6D7A9)
  N-succinyl-(2S,6S)-2,6-diaminopimelate + H2O = (2S,6S)-2,6-diaminopimelate + succinate [RHEA:22608]

Sub-pathway: DL-2,6-diaminopimelate from LL-2,6-diaminopimelate
Step 1 of 1: diaminopimelate epimerase (EC 5.1.1.7). Genes: dapF (GM160_08270, A0A6I6CXI0)
  (2S,6S)-2,6-diaminopimelate = meso-2,6-diaminopimelate [RHEA:15393]

Sub-pathway: L-lysine from DL-2,6-diaminopimelate
Step 1 of 1: diaminopimelate decarboxylase (EC 4.1.1.20). Genes: lysA (GM160_00355, A0A6I6D5W0)
  meso-2,6-diaminopimelate + H(+) = L-lysine + CO2 [RHEA:15101]
